Glycerolipid metabolism in Tychaedon coryphoeus

Class: Lipid metabolism. Proteins placed by automatic annotation (unreviewed entries).

Member: diacylglycerol kinase (ATP) (EC 2.7.1.107). Genes: Dgkh (CERCOR_R06743, A0A851QYF3)
  a 1,2-diacyl-sn-glycerol + ATP = a 1,2-diacyl-sn-glycero-3-phosphate + ADP + H(+) [RHEA:10272]
  1,2-di-(9Z-octadecenoyl)-sn-glycerol + ATP = 1,2-di-(9Z-octadecenoyl)-sn-glycero-3-phosphate + ADP + H(+) [RHEA:40327]
Member: diacylglycerol kinase (ATP) (EC 2.7.1.107); ceramide kinase (EC 2.7.1.138); acylglycerol kinase (EC 2.7.1.94). Genes: Agk (CERCOR_R07545, A0A851R6K6)
  a 1,2-diacyl-sn-glycerol + ATP = a 1,2-diacyl-sn-glycero-3-phosphate + ADP + H(+) [RHEA:10272]
  1,2-di-(9Z-octadecenoyl)-sn-glycerol + ATP = 1,2-di-(9Z-octadecenoyl)-sn-glycero-3-phosphate + ADP + H(+) [RHEA:40327]
  a 2-acylglycerol + ATP = a 2-acyl-sn-glycerol 3-phosphate + ADP + H(+) [RHEA:39847]
  1-(9Z-octadecenoyl)-sn-glycerol + ATP = 1-(9Z-octadecenoyl)-sn-glycero-3-phosphate + ADP + H(+) [RHEA:41079]
  1-hexadecanoyl-sn-glycerol + ATP = 1-hexadecanoyl-sn-glycero-3-phosphate + ADP + H(+) [RHEA:43308]
  N-(hexanoyl)sphing-4-enine + ATP = N-hexanoylsphing-4-enine 1-phosphate + ADP + H(+) [RHEA:43312]
  2-(5Z,8Z,11Z,14Z-eicosatetraenoyl)-glycerol + ATP = 2-(5Z,8Z,11Z,14Z-eicosatetraenoyl)-sn-glycero-3-phosphate + ADP + H(+) [RHEA:43316]
  an N-acylsphing-4-enine + ATP = an N-acylsphing-4-enine 1-phosphate + ADP + H(+) [RHEA:17929]
  a 1-acyl-sn-glycerol + ATP = a 1-acyl-sn-glycero-3-phosphate + ADP + H(+) [RHEA:33747]
  1-(5Z,8Z,11Z,14Z-eicosatetraenoyl)-sn-glycerol + ATP = 1-(5Z,8Z,11Z,14Z-eicosatetraenoyl)-sn-glycero-3-phosphate + ADP + H(+) [RHEA:43328]
  a monoacylglycerol + ATP = a monoacyl-sn-glycero-3-phosphate + ADP + H(+) [RHEA:19293]
Member: diacylglycerol kinase (ATP) (EC 2.7.1.107). Genes: Dgki (CERCOR_R14231, A0A851R704)
  a 1,2-diacyl-sn-glycerol + ATP = a 1,2-diacyl-sn-glycero-3-phosphate + ADP + H(+) [RHEA:10272]
  1,2-di-(9Z-octadecenoyl)-sn-glycerol + ATP = 1,2-di-(9Z-octadecenoyl)-sn-glycero-3-phosphate + ADP + H(+) [RHEA:40327]
  1-octadecanoyl-2-(5Z,8Z,11Z,14Z-eicosatetraenoyl)-sn-glycerol + ATP = 1-octadecanoyl-2-(5Z,8Z,11Z,14Z-eicosatetraenoyl)-sn-glycero-3-phosphate + ADP + H(+) [RHEA:40323]
Member: diacylglycerol kinase (ATP) (EC 2.7.1.107). Genes: Dgkb (CERCOR_R13496, A0A851QWD3)
  a 1,2-diacyl-sn-glycerol + ATP = a 1,2-diacyl-sn-glycero-3-phosphate + ADP + H(+) [RHEA:10272]
  1,2-di-(9Z-octadecenoyl)-sn-glycerol + ATP = 1,2-di-(9Z-octadecenoyl)-sn-glycero-3-phosphate + ADP + H(+) [RHEA:40327]
  1-octadecanoyl-2-(5Z,8Z,11Z,14Z-eicosatetraenoyl)-sn-glycerol + ATP = 1-octadecanoyl-2-(5Z,8Z,11Z,14Z-eicosatetraenoyl)-sn-glycero-3-phosphate + ADP + H(+) [RHEA:40323]
  1,2-didecanoyl-sn-glycerol + ATP = 1,2-didecanoyl-sn-glycero-3-phosphate + ADP + H(+) [RHEA:43428]
Member: diacylglycerol kinase (ATP) (EC 2.7.1.107). Genes: Dgkd_0 (CERCOR_R02082, A0A851RAA5), Dgkd_1 (CERCOR_R10962, A0A851RKM8)
  1,2-di-(9Z-octadecenoyl)-sn-glycerol + ATP = 1,2-di-(9Z-octadecenoyl)-sn-glycero-3-phosphate + ADP + H(+) [RHEA:40327]
  a 1,2-diacyl-sn-glycerol + ATP = a 1,2-diacyl-sn-glycero-3-phosphate + ADP + H(+) [RHEA:10272]
Member: diacylglycerol kinase (ATP) (EC 2.7.1.107); alkylglycerol kinase (EC 2.7.1.93). Genes: Dgkq (CERCOR_R10054, A0A851RFE4)
  1,2-di-(9Z-octadecenoyl)-sn-glycerol + ATP = 1,2-di-(9Z-octadecenoyl)-sn-glycero-3-phosphate + ADP + H(+) [RHEA:40327]
  a 1,2-diacyl-sn-glycerol + ATP = a 1,2-diacyl-sn-glycero-3-phosphate + ADP + H(+) [RHEA:10272]
  1-octadecanoyl-2-(5Z,8Z,11Z,14Z-eicosatetraenoyl)-sn-glycerol + ATP = 1-octadecanoyl-2-(5Z,8Z,11Z,14Z-eicosatetraenoyl)-sn-glycero-3-phosphate + ADP + H(+) [RHEA:40323]
  1-O-hexadecyl-sn-glycerol + ATP = 1-O-hexadecyl-sn-glycero-3-phosphate + ADP + H(+) [RHEA:41672]
  a 1-O-alkyl-sn-glycerol + ATP = a 1-O-alkyl-sn-glycero-3-phosphate + ADP + H(+) [RHEA:16937]
  1-O-hexadecyl-2-acetyl-sn-glycerol + ATP = 1-O-hexadecyl-2-acetyl-sn-glycero-3-phosphate + ADP + H(+) [RHEA:41676]
  1-O-alkyl-2-acyl-sn-glycerol + ATP = 1-O-alkyl-2-acyl-sn-glycero-3-phosphate + ADP + H(+) [RHEA:44072]
Member: diacylglycerol kinase (ATP) (EC 2.7.1.107); alkylglycerol kinase (EC 2.7.1.93). Genes: Dgkz (CERCOR_R04454, A0A851QMZ4)
  1,2-di-(9Z-octadecenoyl)-sn-glycerol + ATP = 1,2-di-(9Z-octadecenoyl)-sn-glycero-3-phosphate + ADP + H(+) [RHEA:40327]
  a 1,2-diacyl-sn-glycerol + ATP = a 1,2-diacyl-sn-glycero-3-phosphate + ADP + H(+) [RHEA:10272]
  1-octadecanoyl-2-(5Z,8Z,11Z,14Z-eicosatetraenoyl)-sn-glycerol + ATP = 1-octadecanoyl-2-(5Z,8Z,11Z,14Z-eicosatetraenoyl)-sn-glycero-3-phosphate + ADP + H(+) [RHEA:40323]
  1,2-didecanoyl-sn-glycerol + ATP = 1,2-didecanoyl-sn-glycero-3-phosphate + ADP + H(+) [RHEA:43428]
  1-O-alkyl-2-acyl-sn-glycerol + ATP = 1-O-alkyl-2-acyl-sn-glycero-3-phosphate + ADP + H(+) [RHEA:44072]
  a 1-O-alkyl-sn-glycerol + ATP = a 1-O-alkyl-sn-glycero-3-phosphate + ADP + H(+) [RHEA:16937]
  1-O-hexadecyl-sn-glycerol + ATP = 1-O-hexadecyl-sn-glycero-3-phosphate + ADP + H(+) [RHEA:41672]
  1-O-hexadecyl-2-acetyl-sn-glycerol + ATP = 1-O-hexadecyl-2-acetyl-sn-glycero-3-phosphate + ADP + H(+) [RHEA:41676]
  1-O-hexadecyl-2-(9Z-octadecenoyl)-sn-glycerol + ATP = 1-O-hexadecyl-2-(9Z-octadecenoyl)-sn-glycero-3-phosphate + ADP + H(+) [RHEA:40407]
  1-O-hexadecyl-2-(5Z,8Z,11Z,14Z-eicosatetraenoyl)-sn-glycerol + ATP = 1-O-hexadecyl-2-(5Z,8Z,11Z,14Z-eicosatetraenoyl)-sn-glycero-3-phosphate + ADP + H(+) [RHEA:40403]
  1-hexadecanoyl-2-(9Z-octadecenoyl)-sn-glycerol + ATP = 1-hexadecanoyl-2-(9Z-octadecenoyl)-sn-glycero-3-phosphate + ADP + H(+) [RHEA:43416]
  1-hexadecanoyl-2-(5Z,8Z,11Z,14Z-eicosatetraenoyl)-sn-glycerol + ATP = 1-hexadecanoyl-2-(5Z,8Z,11Z,14Z-eicosatetraenoyl)-sn-glycero-3-phosphate + ADP + H(+) [RHEA:40335]
  1,2-di-(5Z,8Z,11Z,14Z)-eicosatetraenoyl-sn-glycerol + ATP = 1,2-di-(5Z,8Z,11Z,14Z)-eicosatetraenoyl-sn-glycero-3-phosphate + ADP + H(+) [RHEA:40351]
  1-eicosanoyl-2-(5Z,8Z,11Z,14Z)-eicosatetraenoyl-sn-glycerol + ATP = 1-eicosanoyl-2-(5Z,8Z,11Z,14Z)-eicosatetraenoyl-sn-glycero-3-phosphate + ADP + H(+) [RHEA:40331]
  1-octadecanoyl-2-(4Z,7Z,10Z,13Z,16Z,19Z-docosahexaenoyl)-sn-glycerol + ATP = 1-octadecanoyl-2-(4Z,7Z,10Z,13Z,16Z,19Z-docosahexaenoyl)-sn-glycero-3-phosphate + ADP + H(+) [RHEA:40359]
  1-octadecanoyl-2-(9Z-octadecenoyl)-sn-glycerol + ATP = 1-octadecanoyl-2-(9Z-octadecenoyl)-sn-glycero-3-phosphate + ADP + H(+) [RHEA:43424]
  1-(9Z-octadecenoyl)-2-hexadecanoyl-sn-glycerol + ATP = 1-(9Z)-octadecenoyl-2-hexadecanoyl-sn-glycero-3-phosphate + ADP + H(+) [RHEA:43420]
  1,2-ditetradecanoyl-sn-glycerol + ATP = 1,2-ditetradecanoyl-sn-glycero-3-phosphate + ADP + H(+) [RHEA:43444]
Member: diacylglycerol kinase (ATP) (EC 2.7.1.107). Genes: Dgke (CERCOR_R04820, A0A851QPZ7)
  1,2-di-(9Z-octadecenoyl)-sn-glycerol + ATP = 1,2-di-(9Z-octadecenoyl)-sn-glycero-3-phosphate + ADP + H(+) [RHEA:40327]
  a 1,2-diacyl-sn-glycerol + ATP = a 1,2-diacyl-sn-glycero-3-phosphate + ADP + H(+) [RHEA:10272]
  1-octadecanoyl-2-(9Z,12Z)-octadecadienoyl-sn-glycerol + ATP = 1-octadecanoyl-2-(9Z,12Z-octadecadienoyl)-sn-glycero-3-phosphate + ADP + H(+) [RHEA:40339]
  1-eicosanoyl-2-(5Z,8Z,11Z,14Z)-eicosatetraenoyl-sn-glycerol + ATP = 1-eicosanoyl-2-(5Z,8Z,11Z,14Z)-eicosatetraenoyl-sn-glycero-3-phosphate + ADP + H(+) [RHEA:40331]
  1,2-di-(5Z,8Z,11Z,14Z)-eicosatetraenoyl-sn-glycerol + ATP = 1,2-di-(5Z,8Z,11Z,14Z)-eicosatetraenoyl-sn-glycero-3-phosphate + ADP + H(+) [RHEA:40351]
  1-hexadecanoyl-2-(5Z,8Z,11Z,14Z-eicosatetraenoyl)-sn-glycerol + ATP = 1-hexadecanoyl-2-(5Z,8Z,11Z,14Z-eicosatetraenoyl)-sn-glycero-3-phosphate + ADP + H(+) [RHEA:40335]
  1,2-di-(9Z,12Z-octadecadienoyl)-sn-glycerol + ATP = 1,2-di-(9Z,12Z-octadecadienoyl)-sn-glycero-3-phosphate + ADP + H(+) [RHEA:40355]
